Pathway: RNA polymerase - Corynebacterium cystitidis
KEGG pathway ccys03020
Organism: Corynebacterium cystitidis (Prokaryotes > Bacteria > Actinomycetota > Corynebacterium)
Projected from a reference pathway through KEGG orthologs, so not all of it need apply to this organism.
Class: Genetic Information Processing > Transcription

Genes
rpoA (SAMEA4530656_1992): DNA-directed RNA polymerase subunit alpha [K03040; EC 2.7.7.6]
rpoB (SAMEA4530656_2056): DNA-directed RNA polymerase subunit beta [K03043; EC 2.7.7.6]
rpoC (SAMEA4530656_2055): DNA-directed RNA polymerase subunit beta' [K03046; EC 2.7.7.6]
rpoZ (SAMEA4530656_1020): DNA-directed RNA polymerase subunit omega [K03060; EC 2.7.7.6]
